Organism: Rhizobium johnstonii 3841, genome GCF_000009265.1 (Alphaproteobacteria); 15 of 15 orthologous groups of one pathway present.

- AccA, Acetyl-CoA carboxylase alpha subunit (COG0825; EC 6.4.1.2): RL_RS22465 (WP_011653737.1, 317 aa)
  hydrogencarbonate + acetyl-CoA + ATP = malonyl-CoA + ADP + phosphate + H(+)
- AccB, Biotin carboxyl carrier protein (COG0511): RL_RS10840 (WP_011651694.1, 156 aa), RL_RS29580 (WP_011654458.1, 145 aa), RL_RS29590 (WP_011654460.1, 147 aa), RL_RS33700 (WP_017957430.1, 80 aa)
- AccC, Biotin carboxylase (COG0439; EC 6.3.4.14): RL_RS10835 (WP_011651693.1, 451 aa)
  N(6)-biotinyl-L-lysyl-[protein] + hydrogencarbonate + ATP = N(6)-carboxybiotinyl-L-lysyl-[protein] + ADP + phosphate + H(+)
- AccD, Acetyl-CoA carboxylase beta subunit (COG0777; EC 6.4.1.2): RL_RS00115 (WP_003544116.1, 301 aa)
  hydrogencarbonate + acetyl-CoA + ATP = malonyl-CoA + ADP + phosphate + H(+)
- FabD, Malonyl CoA-acyl carrier protein transacylase (COG0331; EC 2.3.1.39): RL_RS08075 (WP_011651244.1, 314 aa)
  holo-[ACP] + malonyl-CoA = malonyl-[ACP] + CoA
- FabH, 3-oxoacyl-[acyl-carrier-protein] synthase III (COG0332; EC 2.3.1.41;EC 2.3.1.180): RL_RS08495 (WP_011651317.1, 323 aa)
  a fatty acyl-[ACP] + malonyl-[ACP] + H(+) = a 3-oxoacyl-[ACP] + holo-[ACP] + CO2; malonyl-[ACP] + acetyl-CoA + H(+) = 3-oxobutanoyl-[ACP] + CO2 + CoA
- FabG, 3-oxoacyl-[acyl-carrier-protein] reductase (COG1028; EC 1.1.1.100): RL_RS01870 (WP_011650160.1, 249 aa), RL_RS01875 (WP_011650161.1, 254 aa), RL_RS02505 (WP_011650268.1, 236 aa), RL_RS02520 (WP_011650271.1, 246 aa), RL_RS02530 (WP_011650273.1, 252 aa), RL_RS03345 (WP_011650415.1, 241 aa), RL_RS03400 (WP_011650422.1, 257 aa), RL_RS03425 (WP_011650427.1, 262 aa), RL_RS04790 (WP_173364452.1, 255 aa), RL_RS05075 (WP_041936531.1, 255 aa), RL_RS05735 (WP_011650835.1, 259 aa), RL_RS06170 (WP_011650911.1, 234 aa), RL_RS06210 (WP_011650919.1, 248 aa), RL_RS06230 (WP_011650922.1, 239 aa), RL_RS06595 (WP_244432357.1, 322 aa), RL_RS07000 (WP_011651055.1, 256 aa), RL_RS07280 (WP_011651104.1, 304 aa), RL_RS07560 (WP_011651154.1, 262 aa), RL_RS08080 (WP_011651245.1, 245 aa), RL_RS08230 (WP_011651270.1, 255 aa), RL_RS09090 (WP_011651407.1, 256 aa), RL_RS09655 (WP_011651477.1, 241 aa), RL_RS10170 (WP_011651576.1, 258 aa), RL_RS11870 (WP_011651877.1, 263 aa), RL_RS11900 (WP_028742013.1, 256 aa), RL_RS13805 (WP_011652212.1, 248 aa), RL_RS14060 (WP_003540277.1, 262 aa), RL_RS14070 (WP_011652257.1, 260 aa), RL_RS14080 (WP_011652259.1, 255 aa), RL_RS14385 (WP_011652316.1, 245 aa), RL_RS14645 (WP_011652361.1, 256 aa), RL_RS18380 (WP_011653039.1, 258 aa), RL_RS19480 (WP_011653220.1, 300 aa), RL_RS19485 (WP_011653221.1, 247 aa), RL_RS19550 (WP_011653232.1, 262 aa), RL_RS19760 (WP_011653271.1, 251 aa), RL_RS19840 (WP_028743231.1, 263 aa), RL_RS19870 (WP_011653291.1, 267 aa), RL_RS20780 (WP_011653449.1, 246 aa), RL_RS20895 (WP_011653463.1, 238 aa), RL_RS21585 (WP_011653586.1, 250 aa), RL_RS21790 (WP_011653623.1, 259 aa), RL_RS21830 (WP_011653631.1, 259 aa), RL_RS21850 (WP_011653635.1, 273 aa), RL_RS22675 (WP_011653776.1, 256 aa), RL_RS22845 (WP_011653805.1, 250 aa), RL_RS23795 (WP_011653969.1, 241 aa), RL_RS25350 (WP_011654667.1, 255 aa), RL_RS25405 (WP_011654677.1, 243 aa), RL_RS26715 (WP_011649697.1, 260 aa), RL_RS26885 (WP_011649729.1, 261 aa), RL_RS28900 (WP_011654329.1, 255 aa), RL_RS29360 (WP_011654416.1, 254 aa), RL_RS29710 (WP_011654482.1, 254 aa), RL_RS30180 (WP_041936953.1, 255 aa), RL_RS30420 (WP_011654886.1, 322 aa), RL_RS30540 (WP_033184593.1, 274 aa), RL_RS30585 (WP_041936961.1, 247 aa), RL_RS30595 (WP_011654918.1, 261 aa), RL_RS30635 (WP_011654926.1, 253 aa), RL_RS30655 (WP_011654930.1, 251 aa), RL_RS31300 (WP_041936968.1, 264 aa), RL_RS31855 (WP_011655153.1, 698 aa), RL_RS31890 (WP_011655158.1, 285 aa), RL_RS32305 (WP_041936933.1, 258 aa), RL_RS32430 (WP_011655261.1, 254 aa), RL_RS32780 (WP_026160307.1, 244 aa), RL_RS33530 (WP_011648911.1, 261 aa), RL_RS33535 (WP_011648912.1, 257 aa), RL_RS33560 (WP_225510578.1, 249 aa), RL_RS33650 (WP_011648935.1, 257 aa), RL_RS33655 (WP_028742524.1, 245 aa), RL_RS34385 (WP_011649066.1, 259 aa), RL_RS35355 (WP_028744008.1, 261 aa), RL_RS35645 (WP_041937014.1, 238 aa), RL_RS35750 (WP_173364466.1, 235 aa), RL_RS36640 (WP_011649499.1, 268 aa)
  a (3R)-hydroxyacyl-[ACP] + NADP(+) = a 3-oxoacyl-[ACP] + NADPH + H(+)
- FabA, 3-hydroxymyristoyl/3-hydroxydecanoyl-[acyl carrier protein] dehydratase (COG0764; EC 4.2.1.59): RL_RS00625 (WP_011649939.1, 171 aa), RL_RS11550 (WP_003539296.1, 155 aa), RL_RS14540 (WP_011652343.1, 160 aa)
  a (3R)-hydroxyacyl-[ACP] = a (2E)-enoyl-[ACP] + H2O
- FabI, Enoyl-[acyl-carrier-protein] reductase (COG0623; EC 1.3.1.9): RL_RS00635 (WP_011649941.1, 268 aa), RL_RS05255 (WP_003545976.1, 272 aa)
  a 2,3-saturated acyl-[ACP] + NAD(+) = a (2E)-enoyl-[ACP] + NADH + H(+)
- FabB, 3-oxoacyl-[acyl-carrier-protein] synthase (COG0304; EC 2.3.1.41): RL_RS00630 (WP_012759646.1, 410 aa), RL_RS08090 (WP_011651246.1, 420 aa), RL_RS12425 (WP_011651976.1, 421 aa), RL_RS14530 (WP_011652341.1, 428 aa), RL_RS14535 (WP_011652342.1, 401 aa), RL_RS28290 (WP_003551798.1, 403 aa)
  a fatty acyl-[ACP] + malonyl-[ACP] + H(+) = a 3-oxoacyl-[ACP] + holo-[ACP] + CO2
- PaaJ, Acetyl-CoA acetyltransferase (COG0183; EC 2.3.1.9): RL_RS03105 (WP_011650375.1, 402 aa), RL_RS23800 (WP_011653970.1, 393 aa), RL_RS28905 (WP_011654330.1, 395 aa), RL_RS31215 (WP_011655034.1, 401 aa), RL_RS34775 (WP_011649141.1, 401 aa)
  2 acetyl-CoA = acetoacetyl-CoA + CoA
- FadB, 3-hydroxyacyl-CoA dehydrogenase (COG1250; EC 1.1.1.35): RL_RS03115 (WP_011650377.1, 737 aa), RL_RS22285 (WP_003543296.1, 293 aa), RL_RS29280 (WP_011654401.1, 496 aa)
  a (3S)-3-hydroxyacyl-CoA + NAD(+) = a 3-oxoacyl-CoA + NADH + H(+)
- CaiD, Enoyl-CoA hydratase/carnithine racemase (COG1024; EC 4.2.1.17;EC 4.2.1.149): RL_RS01945 (WP_011650175.1, 257 aa), RL_RS03115 (WP_011650377.1, 737 aa), RL_RS03175 (WP_011650388.1, 354 aa), RL_RS05030 (WP_011650704.1, 251 aa), RL_RS08695 (WP_011651348.1, 276 aa), RL_RS09490 (WP_011651446.1, 259 aa), RL_RS09645 (WP_011651475.1, 333 aa), RL_RS29295 (WP_011654404.1, 260 aa), RL_RS29885 (WP_003548339.1, 258 aa), RL_RS33285 (WP_011648864.1, 267 aa), RL_RS33805 (WP_011648963.1, 269 aa), RL_RS35430 (WP_011649267.1, 274 aa)
  (1) a 4-saturated-(3S)-3-hydroxyacyl-CoA = a (3E)-enoyl-CoA + H2O. (2) a (3S)-3-hydroxyacyl-CoA = a (2E)-enoyl-CoA + H2O; (R)-carnitinyl-CoA = crotonobetainyl-CoA + H2O
- CaiA, Acyl-CoA dehydrogenase (COG1960; EC 1.3.99.-): RL_RS03100 (WP_011650374.1, 598 aa), RL_RS05025 (WP_011650703.1, 592 aa), RL_RS09050 (WP_011651399.1, 552 aa), RL_RS19540 (WP_011653230.1, 374 aa), RL_RS23250 (WP_011653874.1, 385 aa), RL_RS23675 (WP_011653949.1, 393 aa), RL_RS27045 (WP_041936783.1, 405 aa), RL_RS27050 (WP_011649761.1, 402 aa), RL_RS28105 (WP_011654189.1, 393 aa), RL_RS28880 (WP_011654325.1, 381 aa), RL_RS28910 (WP_011654331.1, 375 aa), RL_RS29285 (WP_011654402.1, 386 aa), RL_RS31715 (WP_011655127.1, 395 aa), RL_RS34010 (WP_011648997.1, 410 aa)
- AcpP, Acyl carrier protein (COG0236): RL_RS08085 (WP_003547058.1, 78 aa), RL_RS14545 (WP_003540486.1, 92 aa), RL_RS28295 (WP_011654221.1, 92 aa)

Pathway or system: Fatty acids biosynthesis.
